# Rps21
Organism: Rattus norvegicus (translated from human by orthology)
Identifier: A0A0G2JXC3

Regulation collected from pathway and interaction resources:
Signalling regulators without a cited paper, each activates Rps21: A0A8I6G5P0, Eif1, Eif1-ps8, Eif1a, Eif1ax, Eif5, Eif5b, Eif6, Rps6kb1 [Wang]
E2f4 regulates transcription of Rps21 [HTRIdb; PMID 17531812]
Binding partners, no direction known: A0A0U1RVI9 [HINT, Wang; PMID 23636399, 25901680, 25957688, 26155016, 27665925, 28723557, 28732596, 29143818, 29875412, 31080011, 31160784, 32268098, 32680882, 32687489, 32744497, 32883864, 32908316, 32995777, 33009412, 33208940, 33289941, 33908345, 35489072, 35732735, 36259929, 36302773, 36321656, 36951107, 37020024, 37733586, 37802027, 37992713, 38227611, 38287194, 38641729]; A0A8I6G7P2 [HINT, Wang; PMID 23636399, 25901680, 25957688, 26155016, 27665925, 28723557, 28732596, 29143818, 29875412, 31080011, 31160784, 32268098, 32680882, 32687489, 32744497, 32883864, 32908316, 32995777, 33009412, 33208940, 33289941, 33908345, 35489072, 35732735, 36259929, 36321656, 36951107, 37020024, 37733586, 37802027, 37992713, 38227611, 38287194, 38641729]; D3ZT78 [HINT, Wang; PMID 23636399, 25901680, 25957688, 26155016, 27665925, 28723557, 28732596, 29143818, 29875412, 31080011, 31160784, 32268098, 32680882, 32687489, 32744497, 32883864, 32908316, 32995777, 33009412, 33208940, 33289941, 33908345, 35489072, 35732735, 36259929, 36302773, 36321656, 36951107, 37020024, 37733586, 37802027, 37992713, 38227611, 38287194, 38641729]; Eif3a [HINT, Wang; PMID 32680882, 32883864, 33289941, 35489072, 38287194, 38641729]; Rps11 [HINT, Wang; PMID 20951136, 35271311]; Rps15a [HINT, Wang; PMID 23636399, 25901680, 25957688, 26155016, 27665925, 28723557, 28732596, 29143818, 29875412, 31080011, 31160784, 32268098, 32680882, 32687489, 32744497, 32883864, 32908316, 32995777, 33009412, 33208940, 33289941, 33908345, 35489072, 35732735, 36259929, 36321656, 36951107, 37020024, 37733586, 37802027, 37992713, 38227611, 38287194, 38641729]; Rps15al2 [HINT, Wang; PMID 23636399, 25901680, 25957688, 26155016, 27665925, 28723557, 28732596, 29143818, 29875412, 31080011, 31160784, 32268098, 32680882, 32687489, 32744497, 32883864, 32908316, 32995777, 33009412, 33208940, 33289941, 33908345, 35489072, 35732735, 36259929, 36321656, 36951107, 37020024, 37733586, 37802027, 37992713, 38227611, 38287194, 38641729]; Rps15al4 [HINT, Wang; PMID 23636399, 25901680, 25957688, 26155016, 27665925, 28723557, 28732596, 29143818, 29875412, 31080011, 31160784, 32268098, 32680882, 32687489, 32744497, 32883864, 32908316, 32995777, 33009412, 33208940, 33289941, 33908345, 35489072, 35732735, 36259929, 36321656, 36951107, 37020024, 37733586, 37802027, 37992713, 38227611, 38287194, 38641729]; Rps17 [HINT, Wang; PMID 25901680, 27665925, 28723557, 31080011, 32268098, 33289941, 36302773]; Rps2 [HINT, Wang; PMID 23636399, 25901680, 25957688, 26155016, 27665925, 28723557, 28732596, 29143818, 29875412, 31080011, 31160784, 32268098, 32680882, 32687489, 32744497, 32883864, 32908316, 32995777, 33009412, 33208940, 33289941, 33908345, 35489072, 35732735, 36259929, 36302773, 36321656, 36951107, 37020024, 37733586, 37802027, 37992713, 38227611, 38287194, 38641729]; Rps27 [HINT, Wang; PMID 23636399, 25901680, 25957688, 26155016, 27665925, 28723557, 28732596, 29143818, 29875412, 31080011, 31160784, 32268098, 32680882, 32687489, 32744497, 32883864, 32908316, 32995777, 33009412, 33208940, 33289941, 33908345, 35489072, 35732735, 36259929, 36321656, 36951107, 37020024, 37733586, 37802027, 37992713, 38227611, 38287194, 38641729]; Rps27l [HINT, Wang; PMID 23636399, 25901680, 25957688, 26155016, 27665925, 28723557, 28732596, 29143818, 29875412, 31080011, 31160784, 32268098, 32680882, 32687489, 32744497, 32883864, 32908316, 32995777, 33009412, 33208940, 33289941, 33908345, 35489072, 35732735, 36259929, 36321656, 36951107, 37020024, 37733586, 37802027, 37992713, 38227611, 38287194, 38641729]; Rps27l3 [HINT, Wang; PMID 23636399, 25901680, 25957688, 26155016, 27665925, 28723557, 28732596, 29143818, 29875412, 31080011, 31160784, 32268098, 32680882, 32687489, 32744497, 32883864, 32908316, 32995777, 33009412, 33208940, 33289941, 33908345, 35489072, 35732735, 36259929, 36321656, 36951107, 37020024, 37733586, 37802027, 37992713, 38227611, 38287194, 38641729]; Rps5 [HINT, Wang; PMID 31160784]; Rps9 [HINT, Wang; PMID 25957688, 26155016, 28732596, 29143818, 29875412, 31160784, 32680882]